Pentose and glucuronate interconversions - Cronobacter universalis
KEGG pathway cui00040
Organism: Cronobacter universalis (Prokaryotes > Bacteria > Enterobacteria > Cronobacter)
Projected from a reference pathway through KEGG orthologs, so not all of it need apply to this organism.
Class: Metabolism > Carbohydrate metabolism

[Glucuronate degradation, glucuronate => pyruvate + glyceraldehyde-3P (module M00061, complete in this genome)]
Step 1: D-Glucuronate <=> D-Fructuronate (R01482, EC 5.3.1.12). Catalysed by glucuronate isomerase: AFK65_02430.
Step 2: D-Fructuronate <=> D-Mannonate. D-Mannonate + NAD+ <=> D-Fructuronate + NADH + H+ (R02454, EC 1.1.1.57). Catalysed by fructuronate reductase: AFK65_10390.
Step 3: D-Mannonate <=> 2-Dehydro-3-deoxy-D-gluconate. D-Mannonate <=> 2-Dehydro-3-deoxy-D-gluconate + H2O (R05606, EC 4.2.1.8). Catalysed by mannonate dehydratase: AFK65_13345; mannonate dehydratase: AFK65_10400, AFK65_20475.
Step 4: 2-Dehydro-3-deoxy-D-gluconate <=> 2-Dehydro-3-deoxy-6-phospho-D-gluconate. ATP + 2-Dehydro-3-deoxy-D-gluconate <=> ADP + 2-Dehydro-3-deoxy-6-phospho-D-gluconate (R01541, EC 2.7.1.45). Catalysed by 2-dehydro-3-deoxygluconokinase: AFK65_18810, AFK65_18970.
Step 5: 2-Dehydro-3-deoxy-6-phospho-D-gluconate <=> Pyruvate + D-Glyceraldehyde 3-phosphate. 2-Dehydro-3-deoxy-6-phospho-D-gluconate <=> D-Glyceraldehyde 3-phosphate + Pyruvate (R05605, EC 4.1.2.14). Catalysed by 2-dehydro-3-deoxyphosphogluconate aldolase / (4S)-4-hydroxy-2-oxoglutarate aldolase: AFK65_11930.

[Galacturonate degradation, bacteria, galacturonate => pyruvate + glyceraldehyde-3P (module M00631, complete in this genome)]
Step 1: D-Galacturonate <=> D-Tagaturonate (R01983, EC 5.3.1.12). Catalysed by glucuronate isomerase: AFK65_02430.
Step 2: D-Tagaturonate => D-Altronate. D-Altronate + NAD+ <=> D-Tagaturonate + NADH + H+ (R02555, EC 1.1.1.58). Catalysed by tagaturonate reductase: AFK65_10190.
Step 3: D-Altronate => 2-Dehydro-3-deoxy-D-gluconate. D-Altronate <=> 2-Dehydro-3-deoxy-D-gluconate + H2O (R01540, EC 4.2.1.7). Catalysed by altronate hydrolase: AFK65_02435.
Step 4: 2-Dehydro-3-deoxy-D-gluconate <=> 2-Dehydro-3-deoxy-6-phospho-D-gluconate. Reaction R01541 (AFK65_18810, AFK65_18970), as in step 4 of module M00061.
Step 5: 2-Dehydro-3-deoxy-6-phospho-D-gluconate <=> Pyruvate + D-Glyceraldehyde 3-phosphate. Reaction R05605 (AFK65_11930), as in step 5 of module M00061.

[Further reactions]
- UDP-glucose <=> UDP-glucuronate. UDP-glucose + H2O + 2 NAD+ <=> UDP-glucuronate + 2 NADH + 2 H+ (R00286, EC 1.1.1.22). Catalysed by UDPglucose 6-dehydrogenase: AFK65_11250.
- D-Xylulose <=> D-Xylulose 5-phosphate. ATP + D-Xylulose <=> ADP + D-Xylulose 5-phosphate (R01639, EC 2.7.1.17). Catalysed by xylulokinase: AFK65_19035.
- Pectin => Pectate. Pectin + n H2O <=> n Methanol + Pectate (R02362, EC 3.1.1.11). Catalysed by pectinesterase: AFK65_06295, AFK65_09760.
- D-Glucose 1-phosphate => UDP-glucose. UTP + D-Glucose 1-phosphate <=> Diphosphate + UDP-glucose (R00289, EC 2.7.7.9). Catalysed by UTP--glucose-1-phosphate uridylyltransferase: AFK65_11255, AFK65_12865.
- L-Xylulose <=> L-Xylulose 1-phosphate. ATP + L-Xylulose <=> ADP + L-Xylulose 1-phosphate (R01902, EC 2.7.1.5). Catalysed by rhamnulokinase: AFK65_00565.
- L-Xylulose 1-phosphate <=> Glycerone phosphate + Glycolaldehyde (R01785, EC 4.1.2.19). Catalysed by rhamnulose-1-phosphate aldolase: AFK65_00555.
- D-Xylose <=> D-Xylulose (R01432, EC 5.3.1.5). Catalysed by xylose isomerase: AFK65_19040.
- 4-(4-Deoxy-alpha-D-gluc-4-enuronosyl)-D-galacturonate => 5-Dehydro-4-deoxy-D-glucuronate. 4-(4-Deoxy-alpha-D-gluc-4-enuronosyl)-D-galacturonate <=> 2 5-Dehydro-4-deoxy-D-glucuronate (R04382, EC 4.2.2.6). Catalysed by oligogalacturonide lyase: AFK65_15830.
- 5-Dehydro-4-deoxy-D-glucuronate <=> (4S)-4,6-Dihydroxy-2,5-dioxohexanoate (R04383, EC 5.3.1.17). Catalysed by 4-deoxy-L-threo-5-hexosulose-uronate ketol-isomerase: AFK65_17405.
- Digalacturonate => 4-Deoxy-L-threo-hex-4-enopyranuronate. Digalacturonate <=> 4-Deoxy-L-threo-hex-4-enopyranuronate + D-Galacturonate (R13198, EC 4.2.2.6). Catalysed by oligogalacturonide lyase: AFK65_15830.
- 4-Deoxy-L-threo-hex-4-enopyranuronate <=> 5-Dehydro-4-deoxy-D-glucuronate (R13196, EC 4.2.99.25). Catalysed by unsaturated pyranuronate lyase: AFK65_15795.
- 2-Dehydro-3-deoxy-D-gluconate <=> (4S)-4,6-Dihydroxy-2,5-dioxohexanoate. 2-Dehydro-3-deoxy-D-gluconate + NAD+ <=> (4S)-4,6-Dihydroxy-2,5-dioxohexanoate + NADH + H+ (R01542, EC 1.1.1.127). Catalysed by 2-dehydro-3-deoxy-D-gluconate 5-dehydrogenase: AFK65_15825, AFK65_08335.
- D-Ribulose 5-phosphate <=> D-Xylulose 5-phosphate (R01529, EC 5.1.3.1). Catalysed by ribulose-phosphate 3-epimerase: AFK65_18240.
- D-Ribulose <=> D-Ribulose 5-phosphate. ATP + D-Ribulose <=> ADP + D-Ribulose 5-phosphate (R01526, EC 2.7.1.16). Catalysed by L-ribulokinase: AFK65_03465.
- L-Arabinose <=> L-Ribulose (R01761, EC 5.3.1.4). Catalysed by L-arabinose isomerase: AFK65_03460.
- L-Ribulose <=> L-Ribulose 5-phosphate. ATP + L-Ribulose <=> ADP + L-Ribulose 5-phosphate (R02439, EC 2.7.1.16). Catalysed by L-ribulokinase: AFK65_03465.
- L-Ribulose 5-phosphate <=> D-Xylulose 5-phosphate (R05850, EC 5.1.3.4). Catalysed by L-ribulose-5-phosphate 4-epimerase: araD (AFK65_03455).

[Compounds on the reference map, across all species]
Pyruvate; 2-Oxoglutarate; UDP-glucose; D-Glucose 1-phosphate; Glycerone phosphate; Glycerol; UDP-glucuronate; D-Xylose; D-Glucuronate; D-Ribulose 5-phosphate; 2-Dehydro-3-deoxy-D-gluconate; D-Arabinose; D-Xylulose 5-phosphate; L-Arabinose; Glycolaldehyde; D-Ribulose; D-Xylulose; L-Xylulose; D-Galacturonate; Xylitol; 2,5-Dioxopentanoate; Pectate; Ribitol; D-Lyxose; D-Xylonate; L-Ribulose; D-Mannonate; L-Arabitol; D-Tagaturonate; 3-Dehydro-L-gulonate; Pectin; CDP-ribitol; L-Gulonate; D-Altronate; D-Fructuronate; D-Ribitol 5-phosphate; L-Ribulose 5-phosphate; L-Lyxose; D-Arabitol; D-Xylonolactone; Digalacturonate; L-Glyceraldehyde; D-Xylono-1,4-lactone; beta-D-Glucuronoside; L-Xylulose 5-phosphate; 2-Dehydro-3-deoxy-D-xylonate; 5-Dehydro-4-deoxy-D-glucuronate; (4S)-4,6-Dihydroxy-2,5-dioxohexanoate; (4R,5S)-4,5,6-Trihydroxy-2,3-dioxohexanoate; D-Glucuronate 1-phosphate; L-Xylonate; L-Lyxonate; 4-(4-Deoxy-alpha-D-gluc-4-enuronosyl)-D-galacturonate; L-Xylulose 1-phosphate; 3-Dehydro-L-gulonate 6-phosphate; L-Galactonate; 2-Dehydro-3-deoxy-L-galactonate; D-Ribulose 1-phosphate; 4-Deoxy-L-threo-hex-4-enopyranuronate

[Modules complete in this genome]
- Glucuronate degradation, glucuronate => pyruvate + glyceraldehyde-3P (M00061)
- Galacturonate degradation, bacteria, galacturonate => pyruvate + glyceraldehyde-3P (M00631)

[Related pathways]
- Glycolysis / Gluconeogenesis; Citrate cycle (TCA cycle); Pentose phosphate pathway; Galactose metabolism; Ascorbate and aldarate metabolism; Starch and sucrose metabolism; Amino sugar and nucleotide sugar metabolism; Glycerolipid metabolism; Inositol phosphate metabolism; Riboflavin metabolism
